Cell cycle organisation > mitosis and meiosis > meiotic recombination > meiotic crossover > RTR Holliday junction dissolution complex > non-catalytic component RMI1
Magnolia biondii, MapMan bin assignment (PLAZA 5.0)

Identifier: 13.3.5.5.3.3
Parent bin: Cell cycle organisation > mitosis and meiosis > meiotic recombination > meiotic crossover > RTR Holliday junction dissolution complex

Genes assigned to this bin (1):
- MBI07_g01996_MAGBIO
